Organism: Spirodela polyrhiza
Source: MapMan bin assignment (PLAZA 5.0)

Genes assigned to this bin (2):
- Spipo14G0020300
- Spipo31G0006500

MapMan bin: Protein modification > glycosylation > O-linked glycosylation > hydroxyproline O-linked glycosylation > hydroxyproline-O-galactosyltransferase (HPGT)
Identifier: 18.1.2.1.2
Parent bin: Protein modification > glycosylation > O-linked glycosylation > hydroxyproline O-linked glycosylation
